Organism: Rattus norvegicus (translated from human by orthology)

Regulation collected from pathway and interaction resources:
- Signalling regulators without a cited paper, each inhibits [this gene product]: Ifng [Wang]
- Signalling regulators without a cited paper, each activates [this gene product]: Tnf [Wang]
- A0A0G2JSI8 regulates transcription of [this gene product] [HTRIdb; PMID 20610535]
- Binding partners, no direction known: A6HMS5 [BioGRID, HINT, HPRD; PMID 10913121, 12421832, 7685339, 36550107]; Atf7ip [HPRD, SPIKE; PMID 15231748]; [this gene product] [HINT, HPRD; PMID 10913121, 36127359, 36257932, 36550107]; Skil [HPRD, SPIKE; PMID 15231748]; Smad2 [HPRD, SPIKE; PMID 15231748]; Smad3 [HPRD, SPIKE; PMID 15231748]; Smad9 [HPRD, SPIKE; PMID 15231748]

Target: Pappa
Identifier: A0A096MK86